Coenzyme A biosynthesis in Anaerosporomusa subterranea

Class: Cofactor biosynthesis. Proteins placed by automatic annotation (unreviewed entries).

Sub-pathway: CoA from (R)-pantothenate
Step 1 of 5: pantothenate kinase (EC 2.7.1.33). Genes: coaX (AXX12_01715, A0A154BW75)
  (R)-pantothenate + ATP = (R)-4'-phosphopantothenate + ADP + H(+) [RHEA:16373]
Step 3 of 5: phosphopantothenoylcysteine decarboxylase (EC 4.1.1.36); phosphopantothenate--cysteine ligase (CTP) (EC 6.3.2.5). Genes: coaBC (AXX12_03515, A0A154BT72)
  N-[(R)-4-phosphopantothenoyl]-L-cysteine + H(+) = (R)-4'-phosphopantetheine + CO2 [RHEA:16793]
  (R)-4'-phosphopantothenate + L-cysteine + CTP = N-[(R)-4-phosphopantothenoyl]-L-cysteine + CMP + diphosphate + H(+) [RHEA:19397]
Step 4 of 5: pantetheine-phosphate adenylyltransferase (EC 2.7.7.3). Genes: coaD (AXX12_04250, A0A154BV19)
  (R)-4'-phosphopantetheine + ATP + H(+) = 3'-dephospho-CoA + diphosphate [RHEA:19801]
Step 5 of 5: dephospho-CoA kinase (EC 2.7.1.24). Genes: coaE (AXX12_04460, A0A154BU07)
  3'-dephospho-CoA + ATP = ADP + CoA + H(+) [RHEA:18245]
